MapMan bin: Vesicle trafficking > endocytic trafficking > ESCRT-mediated sorting > ESCRT-I complex > component VPS37
Species: Helianthus annuus
Database: MapMan bin assignment (PLAZA 5.0)
Identifier: 22.4.1.1.3
Parent bin: Vesicle trafficking > endocytic trafficking > ESCRT-mediated sorting > ESCRT-I complex

Genes assigned to this bin (3):
- HanXRQChr13g0400531
- HanXRQChr01g0019311
- HanXRQChr11g0345961
